Ropn1
Organism: Rattus norvegicus (translated from human by orthology)
Identifier: Q4KLL5
Protein name: Ropporin-1

Regulation collected from pathway and interaction resources:
1. A0A0G2JSI8 regulates transcription of Ropn1 [HTRIdb; PMID 20610535]